EMBL GEMs Oceanobacillus iheyensis HTE831: Transport, Outer Membrane Porin
Organism: Oceanobacillus iheyensis HTE831
70 reactions and 2 genes.
The model file names no subsystems; reactions are grouped by the subsystem or pathway that their identifiers have in BiGG, VMH, KEGG or MetaCyc, so a group may be only a fragment of its pathway.

- 3 Hydroxyphenylacetic acid [extracellular space] <=> 3 Hydroxyphenylacetic acid [periplasm]. 3 hydroxyphenylacetic acid transport via diffusion extracellular to periplasm, encoded by WP_011067770.1.
- L-alanine-D-glutamate-meso-2,6-diaminoheptanedioate [extracellular space] <=> L-alanine-D-glutamate-meso-2,6-diaminoheptanedioate [periplasm]. LalaDgluMdap (tripeptide) transport via diffusion (extracellular to periplasm), no gene assigned.
- L-alanine-D-glutamate-meso-2,6-diaminoheptanedioate-D-alanine [extracellular space] <=> L-alanine-D-glutamate-meso-2,6-diaminoheptanedioate-D-alanine [periplasm]. LalaDgluMdapDala (pentapeptide) transport via diffusion (extracellular to periplasm), no gene assigned.
- Acetoacetate [extracellular space] <=> Acetoacetate [periplasm]. Acetoacetate transport via diffusion (extracellular to periplasm), no gene assigned.
- Acetate [extracellular space] <=> Acetate [periplasm]. Acetate transport via diffusion (extracellular to periplasm), encoded by WP_011066937.1.
- Agmatine [extracellular space] <=> Agmatine [periplasm]. Agmatine transport via diffusion (extracellular to periplasm), no gene assigned.
- N-Acetyl-D-glucosamine(anhydrous)N-Acetylmuramic acid [extracellular space] <=> N-Acetyl-D-glucosamine(anhydrous)N-Acetylmuramic acid [periplasm]. GlcNAc-anhMurNAc transport via diffusion (extracellular to periplasm), no gene assigned.
- L-Arabinose [extracellular space] <=> L-Arabinose [periplasm]. L-arabinose transport via diffusion (extracellular to periplasm), no gene assigned.
- L-Aspartate [extracellular space] <=> L-Aspartate [periplasm]. L-aspartate transport via diffusion (extracellular to periplasm), no gene assigned.
- Butanesulfonate [extracellular space] <=> Butanesulfonate [periplasm]. Butanesulfonate transport via diffusion (extracellular to periplasm), encoded by WP_011066937.1.
- Butyrate (n-C4:0) [extracellular space] <=> Butyrate (n-C4:0) [periplasm]. Butyrate transport via diffusion (extracellular to periplasm), encoded by WP_011066937.1.
- Calcium [extracellular space] <=> Calcium [periplasm]. Calcium (Ca+2) transport via diffusion (extracellular to periplasm) (EC 3.6.3.8), encoded by WP_011066937.1.
- Cadmium [extracellular space] <=> Cadmium [periplasm]. Cadmium (Cd+2) transport via diffusion (extracellular to periplasm), encoded by WP_011066937.1.
- Cys-Gly [extracellular space] <=> Cys-Gly [periplasm]. L-Cysteinylglycine transport via diffusion (extracellular to periplasm), no gene assigned.
- Choline [extracellular space] <=> Choline [periplasm]. Choline transport via diffusion (extracellular to periplasm), no gene assigned.
- Citrate [extracellular space] <=> Citrate [periplasm]. Citrate transport via diffusion (extracellular to periplasm), no gene assigned.
- Cellobiose [extracellular space] <=> Cellobiose [periplasm]. Cellobiose transport transport via diffusion extracellular to periplasm, encoded by WP_011067770.1.
- Cellobiose [periplasm] => Cellobiose [cytosol]. Cellobiose transport via permease, no gene assigned.
- Chloride [extracellular space] <=> Chloride [periplasm]. Chloride (Cl-1) transport via diffusion (extracellular to periplasm), encoded by WP_011066937.1.
- CO2 [extracellular space] <=> CO2 [periplasm]. CO2 transport via diffusion (extracellular to periplasm), encoded by WP_011066937.1.
- Co2+ [extracellular space] <=> Co2+ [periplasm]. Cobalt (Co+2) transport via diffusion (extracellular to periplasm), encoded by WP_011066937.1.
- L-Carnitine [extracellular space] <=> L-Carnitine [periplasm]. L-carnitine transport via diffusion (extracellular to periplasm), no gene assigned.
- Cu2+ [extracellular space] <=> Cu2+ [periplasm]. Copper (Cu+2) transport via diffusion (extracellular to periplasm), encoded by WP_011066937.1.
- Cu+ [extracellular space] <=> Cu+ [periplasm]. Copper (Cu+1) transport via diffusion (extracellular to periplasm), encoded by WP_011066937.1.
- L-Cysteine [extracellular space] <=> L-Cysteine [periplasm]. L-cysteine transport via diffusion (extracellular to periplasm), no gene assigned.
- DAMP [extracellular space] <=> DAMP [periplasm]. DAMP transport via diffusion (extracellular to periplasm), no gene assigned.
- D Arabinose [extracellular space] <=> D Arabinose [periplasm]. D-arabinose transport via diffusion (extracellular to periplasm), encoded by WP_011067770.1.
- Decanoate (n-C10:0) [extracellular space] <=> Decanoate (n-C10:0) [periplasm]. Decanoate transport via diffusion (extracellular to periplasm), no gene assigned.
- DCMP [extracellular space] <=> DCMP [periplasm]. DCMP transport via diffusion (extracellular to periplasm), no gene assigned.
- Ethanol [extracellular space] <=> Ethanol [periplasm]. Ethanol transport via diffusion (extracellular to periplasm), encoded by WP_011066937.1.
- Fe2+ [extracellular space] <=> Fe2+ [periplasm]. Iron (II) transport via diffusion (extracellular to periplasm), encoded by WP_011066937.1.
- Fe3+ [extracellular space] <=> Fe3+ [periplasm]. Iron (III) transport via diffusion (extracellular to periplasm), encoded by WP_011066937.1.
- Formate [extracellular space] <=> Formate [periplasm]. Formate transport via diffusion (extracellular to periplasm), encoded by WP_011066937.1.
- D-Fructose [extracellular space] <=> D-Fructose [periplasm]. D-fructose transport via diffusion (extracellular to periplasm), no gene assigned.
- Fumarate [extracellular space] <=> Fumarate [periplasm]. Fumarate transport via diffusion (extracellular to periplasm), no gene assigned.
- D-Glucuronate [extracellular space] <=> D-Glucuronate [periplasm]. D-glucuronat transport via diffusion (extracellular to periplasm), encoded by WP_011066937.1.
- Glycerol [extracellular space] <=> Glycerol [periplasm]. Glycerol transport via diffusion (extracellular to periplasm), encoded by WP_011066937.1.
- H2O [extracellular space] <=> H2O [periplasm]. H2O transport via diffusion (extracellular to periplasm), encoded by WP_011066937.1 (can also be spontaneous).
- H2 [extracellular space] <=> H2 [periplasm]. Hydrogen transport via diffusion (extracellular to periplasm), encoded by WP_011066937.1.
- Hg2+ [extracellular space] <=> Hg2+ [periplasm]. Mercury (Hg+2) transport via diffusion (extracellular to periplasm), no gene assigned.
- H+ [extracellular space] <=> H+ [periplasm]. Proton transport via diffusion (extracellular to periplasm), encoded by WP_011066937.1.
- Hypoxanthine [extracellular space] <=> Hypoxanthine [periplasm]. Hypoxanthine transport via diffusion (extracellular to periplasm), encoded by WP_011066937.1.
- L-Isoleucine [extracellular space] <=> L-Isoleucine [periplasm]. L-isoleucine transport via diffusion (extracellular to periplasm), encoded by WP_011066937.1.
- Lactose [extracellular space] <=> Lactose [periplasm]. Lactose transport via diffusion (extracellular to periplasm), no gene assigned.
- L-Leucine [extracellular space] <=> L-Leucine [periplasm]. L-leucine transport via diffusion (extracellular to periplasm), encoded by WP_011066937.1.
- D-Malate [extracellular space] <=> D-Malate [periplasm]. D-Malate transport via diffusion (extracellular to periplasm), no gene assigned.
- Methanol [extracellular space] <=> Methanol [periplasm]. Methanol transport via diffusion (extracellular to periplasm), encoded by WP_011066937.1.
- Magnesium [extracellular space] <=> Magnesium [periplasm]. Magnesium (Mg+2) transport via diffusion (extracellular to periplasm), encoded by WP_011066937.1.
- Mn2+ [extracellular space] <=> Mn2+ [periplasm]. Manganese (Mn+2) transport via diffusion (extracellular to periplasm), encoded by WP_011066937.1.
- Methanesulfonate [extracellular space] <=> Methanesulfonate [periplasm]. Methanesulfonate transport via diffusion (extracellular to periplasm), encoded by WP_011066937.1.
- Sodium [extracellular space] <=> Sodium [periplasm]. Sodium transport via diffusion (extracellular to periplasm), encoded by WP_011066937.1.
- Ammonium [extracellular space] <=> Ammonium [periplasm]. Ammonia transport via diffusion (extracellular to periplasm), encoded by WP_011066937.1 (can also be spontaneous).
- Nickel [extracellular space] <=> Nickel [periplasm]. Nickel transport via diffusion (extracellular to periplasm), encoded by WP_011066937.1.
- Nitrite [extracellular space] <=> Nitrite [periplasm]. Nitrite transport via diffusion (extracellular to periplasm), encoded by WP_011066937.1.
- Nitrate [extracellular space] <=> Nitrate [periplasm]. Nitrate transport via diffusion (extracellular to periplasm), encoded by WP_011066937.1.
- Octanoate (n-C8:0) [extracellular space] <=> Octanoate (n-C8:0) [periplasm]. Octanoate transport via diffusion (extracellular to periplasm), no gene assigned.
- Phosphate [extracellular space] <=> Phosphate [periplasm]. Phosphate transport via diffusion (extracellular to periplasm), encoded by WP_011066937.1.
- (R)-Pantothenate [extracellular space] <=> (R)-Pantothenate [periplasm]. Pantothenate transport via diffusion (extracellular to periplasm), no gene assigned.
- Propionate (n-C3:0) [extracellular space] <=> Propionate (n-C3:0) [periplasm]. Propionate transport via diffusion, encoded by WP_011066937.1.
- Phenylpropanoate [extracellular space] <=> Phenylpropanoate [periplasm]. 3-phenylpropionate transport via diffusion (extracellular to periplasm), no gene assigned.
- L-Prolinylglycine [extracellular space] <=> L-Prolinylglycine [periplasm]. L-Prolinylglycine transport via diffusion (extracellular to periplasm), no gene assigned.
- Pyruvate [extracellular space] <=> Pyruvate [periplasm]. Pyruvate transport via diffusion (extracellular to periplasm), encoded by WP_011066937.1.
- Salicin [extracellular space] <=> Salicin [periplasm]. Salicin transport transport via diffusion extracellular to periplasm, encoded by WP_011067770.1.
- Sulfate [extracellular space] <=> Sulfate [periplasm]. Sulfate transport via diffusion (extracellular to periplasm), encoded by WP_011066937.1.
- Taurine [extracellular space] <=> Taurine [periplasm]. Taurine transport via diffusion (extracellular to periplasm), encoded by WP_011066937.1.
- UMP [extracellular space] <=> UMP [periplasm]. UMP transport via diffusion (extracellular to periplasm), no gene assigned.
- Uracil [extracellular space] <=> Uracil [periplasm]. Uracil transport via diffusion (extracellular to periplasm), no gene assigned.
- L-Valine [extracellular space] <=> L-Valine [periplasm]. L-valine transport via diffusion (extracellular to periplasm), encoded by WP_011066937.1.
- L-Xylulose [extracellular space] <=> L-Xylulose [periplasm]. L-xylulose transport via diffusion (extracellular to periplasm), no gene assigned.
- Zinc [extracellular space] <=> Zinc [periplasm]. Zinc (Zn+2) transport via diffusion (extracellular to periplasm), encoded by WP_011066937.1.

Genes: WP_011067770.1, WP_011066937.1